MapMan bin: RNA biosynthesis > RNA polymerase III-dependent transcription > TFIIIe transcription factor complex > component RPC82
Species: Carica papaya
Database: MapMan bin assignment (PLAZA 5.0)
Identifier: 15.4.5.1
Parent bin: RNA biosynthesis > RNA polymerase III-dependent transcription > TFIIIe transcription factor complex

Genes assigned to this bin (1):
- Cpa.g.sc107.62
